Pathway: Thiamine metabolism - Mycoplasmopsis meleagridis
KEGG pathway mmel00730
Organism: Mycoplasmopsis meleagridis (Prokaryotes > Bacteria > Mycoplasmatota > Mycoplasmopsis)
Derived from the reference map by orthology, which does not show that the pathway is active here.
Only part of this genome's gene assignments is listed here.
Class: Metabolism > Metabolism of cofactors and vitamins

[Reactions]
* Adenylyl-[sulfur-carrier protein] => Thiocarboxy-[sulfur-carrier protein]. [Enzyme]-S-sulfanylcysteine + Adenylyl-[sulfur-carrier protein] + Reduced acceptor <=> AMP + Thiocarboxy-[sulfur-carrier protein] + [Enzyme]-cysteine + Acceptor (R07461, EC 2.8.1.4). Catalysed by tRNA uracil 4-sulfurtransferase: thiI (NCTC10153_00453).
* Thiamin monophosphate => Thiamine. Thiamin monophosphate + H2O <=> Thiamine + Orthophosphate (R02135, EC 3.1.3.100). Catalysed by ribosome biogenesis GTPase / thiamine phosphate phosphatase: engC (NCTC10153_00549).
* Thiamin diphosphate => Thiamin monophosphate. Thiamin diphosphate + H2O <=> Thiamin monophosphate + Orthophosphate (R00615, EC 3.6.1.-). Catalysed by ribosome biogenesis GTPase / thiamine phosphate phosphatase: engC.
* Thiamin diphosphate => Thiamin triphosphate. Thiamin diphosphate + ADP <=> Thiamin triphosphate + AMP (R11319, EC 2.7.4.3). Catalysed by adenylate kinase: adk (NCTC10153_00155).
